AGORA2 Cutibacterium acnes PA 12 1 R1: Inositol phosphate metabolism
Organism: Cutibacterium acnes PA 12 1 R1
7 reactions and 8 genes.

1. inositol 2 dehydrogenase, EC 1.1.1.18
   myo-inositol + NAD+ -> 2-Inosose + H+ + NADH  (cytosol)
   Genes: Cutibacterium_acnes_PA_12_1_R1__.RAST.CDS.484 or Cutibacterium_acnes_PA_12_1_R1__.RAST.CDS.493 or Cutibacterium_acnes_PA_12_1_R1__.RAST.CDS.487

2. 2-Inosose dehydratase, EC 4.2.1.44
   2-Inosose -> D-2,3-Diketo 4-deoxy-epi-inositol + H2O  (cytosol)
   Genes: Cutibacterium_acnes_PA_12_1_R1__.RAST.CDS.492

3. D-2,3-Diketo 4-deoxy-epi-inositol dehydratase, EC 3.7.1
   D-2,3-Diketo 4-deoxy-epi-inositol + H2O -> 2-deoxy-5-keto-D-gluconic acid + H+  (cytosol)
   Genes: Cutibacterium_acnes_PA_12_1_R1__.RAST.CDS.480

4. 5-deoxy-glucuronate isomerase (EC 5.3.1.-), EC 5.3.1.30
   5-Deoxy glucuronic acid <-> 2-deoxy-5-keto-D-gluconic acid  (cytosol)
   Genes: Cutibacterium_acnes_PA_12_1_R1__.RAST.CDS.479

5. 2-Deoxy-5-Keto-D-gluconate kinase, EC 2.7.1.92
   ATP + 2-deoxy-5-keto-D-gluconic acid -> ADP + 6-phosphonato-5-dehydro-2-deoxy-D-gluconate(3-) + H+  (cytosol)
   Genes: Cutibacterium_acnes_PA_12_1_R1__.RAST.CDS.479 and Cutibacterium_acnes_PA_12_1_R1__.RAST.CDS.477

6. 2-Deoxy-5-keto-D-gluconate 6-phosphate aldolase, EC 4.1.2.29
   6-phosphonato-5-dehydro-2-deoxy-D-gluconate(3-) -> Dihydroxyacetone phosphate + 3-oxopropanoate  (cytosol)
   Genes: Cutibacterium_acnes_PA_12_1_R1__.RAST.CDS.478

7. D-2,3-Dikety 4-deoxy-epi-inisitol dehydratase, EC 3.7.1.22
   D-2,3-Diketo 4-deoxy-epi-inositol + H2O -> 5-Deoxy glucuronic acid + H+  (cytosol)
   Genes: Cutibacterium_acnes_PA_12_1_R1__.RAST.CDS.480